Organism: Zavarzinia compransoris. Proteins placed by automatic annotation (unreviewed entries).

Member: cytochrome-c oxidase (EC 7.1.1.9). Genes: ctaD (DKG75_15460, A0A317DZR4), ccoN (DKG75_12555, A0A317E3T7)
  4 Fe(II)-[cytochrome c] + O2 + 8 H(+)(in) = 4 Fe(III)-[cytochrome c] + 2 H2O + 4 H(+)(out) [RHEA:11436]
Other members. Genes: ccoP (DKG75_12570, A0A317E1H8)

Pathway: oxidative phosphorylation (energy metabolism) in Zavarzinia compransoris.
